L-homocysteine biosynthesis in Reinekea thalattae

Class: Amino-acid biosynthesis. Proteins placed by automatic annotation (unreviewed entries).

Sub-pathway: L-homocysteine from S-adenosyl-L-homocysteine
Step 1 of 1: adenosylhomocysteinase (EC 3.13.2.1). Genes: ahcY (FME95_09615, A0A5C8ZD39)
  S-adenosyl-L-homocysteine + H2O = L-homocysteine + adenosine [RHEA:21708]
